EMBL GEMs Thioflexothrix psekupsii D3: Anaplerotic Reactions
Organism: Thioflexothrix psekupsii D3
6 reactions and 7 genes.
The model file names no subsystems; reactions are grouped by the subsystem or pathway that their identifiers have in BiGG, VMH, KEGG or MetaCyc, so a group may be only a fragment of its pathway.

1. Isocitrate lyase (ICL), EC 4.1.3.1
   Isocitrate → Glyoxylate + Succinate  (cytosol)
   Genes: WP_086486628.1

2. Malic enzyme (NADP) (ME2), EC 1.1.1.40
   L-Malate + NADP+ → CO2 + NADPH + Pyruvate  (cytosol)
   Genes: WP_086486914.1

3. Inorganic diphosphatase (PPA), EC 3.6.1.1
   H2O + Diphosphate → H+ + 2 Phosphate  (cytosol)
   Genes: WP_086486784.1 or WP_086487101.1 or WP_086489614.1

4. Inorganic triphosphatase (PPA2), EC 3.6.1.25
   H2O + Inorganic triphosphate → H+ + Phosphate + Diphosphate  (cytosol)
   Genes: WP_086489614.1

5. Phosphoenolpyruvate carboxylase (PPC), EC 4.1.1.31
   CO2 + H2O + Phosphoenolpyruvate → H+ + Oxaloacetate + Phosphate  (cytosol)
   Genes: WP_086489562.1

6. Phosphoenolpyruvate carboxykinase (PPCK), EC 4.1.1.49
   ATP + Oxaloacetate → ADP + CO2 + Phosphoenolpyruvate  (cytosol)
   Genes: WP_086488981.1

Genes: WP_086486628.1, WP_086486914.1, WP_086486784.1, WP_086487101.1, WP_086489614.1, WP_086489562.1, WP_086488981.1